KBase model GCF_000317065.1: One carbon pool by folate
Organism: Thalassoporum mexicanum PCC 7367
7 reactions and 4 genes.
The model file names no subsystems; reactions are grouped by the subsystem or pathway that their identifiers have in BiGG, VMH, KEGG or MetaCyc, so a group may be only a fragment of its pathway.

1. 5-methyltetrahydrofolate:NADP+ oxidoreductase (rxn00910_c0), EC 1.5.1.20
   NADP + 5-Methyltetrahydrofolate <-> NADPH + H+ + 5-10-Methylenetetrahydrofolate  (cytosol)
   Genes: PSE7367_RS10090
   KEGG R01224

2. 5,10-methylenetetrahydrofolate:NADP+ oxidoreductase (rxn00907_c0), EC 1.5.1.5
   NADP + 5-10-Methylenetetrahydrofolate <-> NADPH + 5-10-Methenyltetrahydrofolate  (cytosol)
   Genes: PSE7367_RS17515
   KEGG R01220

3. 5,10-Methenyltetrahydrofolate 5-hydrolase(decyclizing) (rxn01211_c0), EC 3.5.4.9
   H2O + 5-10-Methenyltetrahydrofolate <-> H+ + 10-Formyltetrahydrofolate  (cytosol)
   Genes: PSE7367_RS17515
   KEGG R01655

4. 5-methyltetrahydrofolate:NAD+ oxidoreductase (rxn04954_c0), EC 1.5.1.20
   NAD + 5-Methyltetrahydrofolate <-> NADH + H+ + 5-10-Methylenetetrahydrofolate  (cytosol)
   Genes: PSE7367_RS10090
   KEGG R07168

5. 5-Formyltetrahydrofolate cyclo-ligase (ADP-forming) (rxn01653_c0), EC 6.3.3.2
   ATP + 5-Formyltetrahydrofolate -> ADP + Phosphate + 5-10-Methenyltetrahydrofolate  (cytosol)
   Genes: PSE7367_RS03780
   KEGG R02301

6. 5,6,7,8-Tetrahydrofolate:NADP+ oxidoreductase (rxn00686_c0), EC 1.5.1.3
   NADP + Tetrahydrofolate <-> NADPH + H+ + Dihydrofolate  (cytosol)
   Genes: PSE7367_RS09805
   KEGG R00939

7. Dihydrofolate:NADP+ oxidoreductase (rxn01602_c0), EC 1.5.1.3
   NADP + Dihydrofolate <-> NADPH + H+ + Folate  (cytosol)
   Genes: PSE7367_RS09805
   KEGG R02236